Coenzyme A biosynthesis in Bilifractor porci

Class: Cofactor biosynthesis. Proteins placed by automatic annotation (unreviewed entries).

Sub-pathway: CoA from (R)-pantothenate
Step 1 of 5: pantothenate kinase (EC 2.7.1.33). Genes: coaX (FYJ60_10875, A0A7X2TPP4), coaX (FYJ60_07620, A0A7X2TPV3)
  (R)-pantothenate + ATP = (R)-4'-phosphopantothenate + ADP + H(+) [RHEA:16373]
Step 4 of 5: pantetheine-phosphate adenylyltransferase (EC 2.7.7.3). Genes: coaD (FYJ60_01010, A0A7X2TNF6)
  (R)-4'-phosphopantetheine + ATP + H(+) = 3'-dephospho-CoA + diphosphate [RHEA:19801]
Step 5 of 5: dephospho-CoA kinase (EC 2.7.1.24). Genes: coaE (FYJ60_01405, A0A7X2TN00)
  3'-dephospho-CoA + ATP = ADP + CoA + H(+) [RHEA:18245]
